# Fluorobenzoate degradation - Caldivirga maquilingensis
KEGG pathway cma00364
Organism: Caldivirga maquilingensis (Prokaryotes > Archaea > Thermoproteota > Caldivirga)
Derived from the reference map by orthology, which does not show that the pathway is active here.
Class: Metabolism > Xenobiotics biodegradation and metabolism

[Reactions]
* 5-Fluoromuconolactone => 2-Maleylacetate. 5-Fluoromuconolactone + H2O <=> 2-Maleylacetate + Hydrofluoric acid (R08120, EC 3.1.1.45). Catalysed by carboxymethylenebutenolidase: Cmaq_1491.
* 4-Fluoromuconolactone => 2-Maleylacetate. 4-Fluoromuconolactone + H2O <=> 2-Maleylacetate + Hydrofluoric acid (R08121, EC 3.1.1.45). Catalysed by carboxymethylenebutenolidase: Cmaq_1491.
